One subsystem of Gut microbiome atlas model msp_1273, a genome-scale metabolic model of unclassified Bacteroidales (metagenomic species pangenome msp_1273): 8 reactions.
The model file names no subsystems; reactions are grouped by the subsystem or pathway that their identifiers have in BiGG, VMH, KEGG or MetaCyc, so a group may be only a fragment of its pathway.

reaction | equation | compartment | EC | gene rule | PMID
(R)-Pantoate:NADP+ 2-oxidoreductase | NADPH + H+ + 2-Dehydropantoate → NADP + Pantoate | cytosol | 1.1.1.169 | - | -
ATP:pantothenate 4'-phosphotransferase | ATP + Pantetheine → ADP + Phosphopantetheine | cytosol | 2.7.1.33, 2.7.1.34 | - | -
ATP:pantetheine-4'-phosphate adenylyltransferase | ATP + Phosphopantetheine ⇌ PPi + Dephospho-CoA | cytosol | 2.7.7.3 | - | -
ATP:dephospho-CoA 3'-phosphotransferase | ATP + Dephospho-CoA → ADP + CoA | cytosol | 2.7.1.24 | - | -
Dephospho-CoA nucleotidohydrolase | H2O + Dephospho-CoA → AMP + Phosphopantetheine | cytosol | 3.6.1.9 | - | -
ATP:pantothenate 4'-phosphotransferase | ATP + N-Pantothenoylcysteine ⇌ ADP + (R)-4'-Phosphopantothenoyl-L-cysteine | cytosol | 2.7.1.33 | - | -
N-[(R)-4'-Phosphopantothenoyl]-L-cysteine carboxy-lyase | H+ + (R)-4'-Phosphopantothenoyl-L-cysteine → CO2 + Phosphopantetheine | cytosol | 4.1.1.36 | - | -
ATP:pantothenate 4'-phosphotransferase | ATP + PAN → ADP + 4-phosphopantothenate | cytosol | 2.7.1.33 | - | -

Subsystem: Pantothenate and CoA biosynthesis